Fe-Mo cofactor biosynthesis in Nonomuraea dietziae

Class: Cofactor biosynthesis. Proteins placed by automatic annotation (unreviewed entries).

Other members. Genes: FHR33_005419 (A0A7W5VDF5), FHR33_009740 (A0A7W5VSN6)
